Tricarboxylic acid cycle in Saccharomyces cerevisiae RM11-1a

Class: Carbohydrate metabolism. Proteins placed by automatic annotation (unreviewed entries).

Sub-pathway: succinate from succinyl-CoA (ligase route)
Step 1 of 1: succinate--CoA ligase (ADP-forming) (EC 6.2.1.5). Genes: SCRG_00780 (B3LHZ6), SCRG_01535 (B3LJI0)
  succinate + ATP + CoA = succinyl-CoA + ADP + phosphate [RHEA:17661]

Sub-pathway: fumarate from succinate (eukaryal route)
Step 1 of 1: succinate dehydrogenase (EC 1.3.5.1). Genes: SCRG_03626 (B3LQ67), SCRG_03878 (B3LQV3), SCRG_04950 (B3LTD3)
  a quinone + succinate = fumarate + a quinol [RHEA:40523]
